L-cysteine biosynthesis in Serilophus lunatus

Class: Amino-acid biosynthesis. Proteins placed by automatic annotation (unreviewed entries).

Sub-pathway: L-cysteine from L-homocysteine and L-serine
Step 2 of 2: cystathionine gamma-lyase (EC 4.4.1.1); homocysteine desulfhydrase (EC 4.4.1.2). Genes: Cth (SERLUN_R12945, A0A7L1DQ33)
  L,L-cystathionine + H2O = 2-oxobutanoate + L-cysteine + NH4(+) [RHEA:14005]
  L-homoserine = 2-oxobutanoate + NH4(+) [RHEA:24923]
  L-cysteine + H2O = hydrogen sulfide + pyruvate + NH4(+) + H(+) [RHEA:24931]
  L-homocysteine + H2O = 2-oxobutanoate + hydrogen sulfide + NH4(+) + H(+) [RHEA:14501]
  L-selenocystathionine + H2O = L-selenocysteine + 2-oxobutanoate + NH4(+) [RHEA:31151]
